stachyose biosynthesis

Organism: Zea mays B97
Source: MaizeGDB_E2P2_B97 E2P2 pathway table (computationally predicted pathway/genome database)

Steps:
1. UDP-α-D-galactose + myo-inositol => H+ + galactinol + UDP (EC 2.4.1.123; 2.4.1.123-RXN)
   enzyme: inositol 3-alpha-galactosyltransferase, encoded by Zm00018ab015880, Zm00018ab347050, Zm00018ab414030
2. galactinol + sucrose => myo-inositol + raffinose (EC 2.4.1.82; 2.4.1.82-RXN)
   enzyme: galactinol--sucrose galactosyltransferase, encoded by Zm00018ab006260, Zm00018ab064120, Zm00018ab081680, Zm00018ab126660, Zm00018ab160990, Zm00018ab170290, Zm00018ab295350, Zm00018ab317450, Zm00018ab413070
3. galactinol + raffinose => myo-inositol + stachyose (EC 2.4.1.67; 2.4.1.67-RXN)
   no enzyme is linked to this step in the database

Genes (12): Zm00018ab015880, Zm00018ab347050, Zm00018ab414030, Zm00018ab006260, Zm00018ab064120, Zm00018ab081680, Zm00018ab126660, Zm00018ab160990, Zm00018ab170290, Zm00018ab295350, Zm00018ab317450, Zm00018ab413070

Identifier: PWY-5337
Synonyms: raffinose biosynthesis
Pathway class: Oligosaccharide Biosynthesis
Evidence in the reference record: experimental
References: PMID 10334866, 11115877, 11846875, 15474032

Summary (from the reference record of this pathway):
General Information: Stachyose and raffinose are two members of the so-called 'raffinose series' of sucrosyl oligosaccharides (also known as raffinose family oligosaccharides, RFOs). Sucrosyl oligosaccharides represent a large portion of primary oligosaccharides in plants (defined as oligosaccharides synthesized by the action of a glycosyl transferase that mediates the transfer of a glycopyranosyl residue to either the glucopyranosyl or fructofuranosyl moiety of sucrose. They are differentiated from secondary oligosaccharides which are generated by the hydrolysis of higher oligosaccharides, polysaccharides or heterosides. For review, see ). Members of the raffinose series occur at least in traces in each plant family; it is one of the most widespread sucrosyl oligosaccharide series in flowering plants and might even be ubiquitous (see for review). This series comprises raffinose, stachyose, verbascose,ajugose (see also ajugose biosynthesis I (galactinol-dependent)) as well as several other compounds with a higher degree of polymerization (DP; the highest is a nonasaccharide; none of these higher-DP oligosaccharides in the series have not yet been named). The sugars of this series consist of α1,6-linked chains of D-galactose attached to the 6-glucosyl position of sucrose. They are synthesized in leaves, roots and tubers. Raffinose is usually found in all parts of the plants including seeds, unless another sucrosyl oligosaccharide series prevails. Stachyose is often the main oligosaccharide in storage organs although variations occur between species. Functionally, these soluble carbohydrates are used for carbon transport and storage by the plant, although they have also been reported as possibly acting as protective agents during maturation of drying seeds and during cold stress [PMID 12223781, 11115899]. Sugars of this series have long been considered as undesirable non-digestible factors that promote flatulence. Recently, however, it has been suggested that they might have beneficial effects on the gut microflora. Moreover, they have been suggested for non-food applications (organ preservation) [PMID 11308150]. Enzymes of the pathway: The first step of the biosynthesis starts with the formation of the unusual galactosyl donor galactinol. The enzyme allowing the formation of this compound is galactinol synthase, which catalyzes the transfer of a galactosyl residue from UDP-galactose onto myo-inositol [UDP-galactose:myo-inositol (1-α-D) galactosyltransferase]. Several enzymes with this activity have been characterized and purified. The only known function of galactinol is in the biosynthesis of RFOs; it has therefore been postulated that galactinol synthase might be the committed and regulatory step for the synthesis of these compounds. The following step consists in the transfer of galactosyl units from galactinol to sucrose to form raffinose, the first RFO of the series. The enzyme catalyzing this reaction is known as raffinose synthase (galactinol:sucrose 6-galactosyltransferase). Stachyose is formed by the additional incorporation of a galactosyl unit to raffinose by a stachyose synthase (galactinol:raffinose 6-galactosyltransferase).
